Mitochondrial fatty acid beta-oxidation in Podarcis muralis

Class: Lipid metabolism. Proteins placed by automatic annotation (unreviewed entries).

Member: medium-chain acyl-CoA dehydrogenase (EC 1.3.8.7). Genes: ACADM (A0A670IVP3)
  hexanoyl-CoA + oxidized [electron-transfer flavoprotein] + H(+) = (2E)-hexenoyl-CoA + reduced [electron-transfer flavoprotein] [RHEA:43464]
  tetradecanoyl-CoA + oxidized [electron-transfer flavoprotein] + H(+) = (2E)-tetradecenoyl-CoA + reduced [electron-transfer flavoprotein] [RHEA:47316]
  oxidized [electron-transfer flavoprotein] + hexadecanoyl-CoA + H(+) = (2E)-hexadecenoyl-CoA + reduced [electron-transfer flavoprotein] [RHEA:43448]
  dodecanoyl-CoA + oxidized [electron-transfer flavoprotein] + H(+) = (2E)-dodecenoyl-CoA + reduced [electron-transfer flavoprotein] [RHEA:47296]
  a medium-chain 2,3-saturated fatty acyl-CoA + oxidized [electron-transfer flavoprotein] + H(+) = a medium-chain (2E)-enoyl-CoA + reduced [electron-transfer flavoprotein] [RHEA:14477]
  pentanoyl-CoA + oxidized [electron-transfer flavoprotein] + H(+) = (2E)-pentenoyl-CoA + reduced [electron-transfer flavoprotein] [RHEA:43456]
  decanoyl-CoA + oxidized [electron-transfer flavoprotein] + H(+) = (2E)-decenoyl-CoA + reduced [electron-transfer flavoprotein] [RHEA:48176]
  octanoyl-CoA + oxidized [electron-transfer flavoprotein] + H(+) = (2E)-octenoyl-CoA + reduced [electron-transfer flavoprotein] [RHEA:48180]
Member: long-chain-acyl-CoA dehydrogenase (EC 1.3.8.8). Genes: ACADL (A0A670ID04)
  hexanoyl-CoA + oxidized [electron-transfer flavoprotein] + H(+) = (2E)-hexenoyl-CoA + reduced [electron-transfer flavoprotein] [RHEA:43464]
  tetradecanoyl-CoA + oxidized [electron-transfer flavoprotein] + H(+) = (2E)-tetradecenoyl-CoA + reduced [electron-transfer flavoprotein] [RHEA:47316]
  oxidized [electron-transfer flavoprotein] + hexadecanoyl-CoA + H(+) = (2E)-hexadecenoyl-CoA + reduced [electron-transfer flavoprotein] [RHEA:43448]
  dodecanoyl-CoA + oxidized [electron-transfer flavoprotein] + H(+) = (2E)-dodecenoyl-CoA + reduced [electron-transfer flavoprotein] [RHEA:47296]
  decanoyl-CoA + oxidized [electron-transfer flavoprotein] + H(+) = (2E)-decenoyl-CoA + reduced [electron-transfer flavoprotein] [RHEA:48176]
  octanoyl-CoA + oxidized [electron-transfer flavoprotein] + H(+) = (2E)-octenoyl-CoA + reduced [electron-transfer flavoprotein] [RHEA:48180]
  oxidized [electron-transfer flavoprotein] + (9Z)-octadecenoyl-CoA + H(+) = (2E,9Z)-octadecadienoyl-CoA + reduced [electron-transfer flavoprotein] [RHEA:47300]
  octadecanoyl-CoA + oxidized [electron-transfer flavoprotein] + H(+) = (2E)-octadecenoyl-CoA + reduced [electron-transfer flavoprotein] [RHEA:47240]
  a long-chain 2,3-saturated fatty acyl-CoA + oxidized [electron-transfer flavoprotein] + H(+) = a long-chain (2E)-enoyl-CoA + reduced [electron-transfer flavoprotein] [RHEA:17721]
  eicosanoyl-CoA + oxidized [electron-transfer flavoprotein] + H(+) = (2E)-eicosenoyl-CoA + reduced [electron-transfer flavoprotein] [RHEA:47236]
  docosanoyl-CoA + oxidized [electron-transfer flavoprotein] + H(+) = (2E)-docosenoyl-CoA + reduced [electron-transfer flavoprotein] [RHEA:47228]
  (5Z)-tetradecenoyl-CoA + oxidized [electron-transfer flavoprotein] + H(+) = (2E,5Z)-tetradecadienoyl-CoA + reduced [electron-transfer flavoprotein] [RHEA:47448]
  tetracosanoyl-CoA + oxidized [electron-transfer flavoprotein] + H(+) = (2E)-tetracosenoyl-CoA + reduced [electron-transfer flavoprotein] [RHEA:47232]
Member: long-chain-acyl-CoA dehydrogenase (EC 1.3.8.8). Genes: ACADL (A0A670IDZ6)
  hexanoyl-CoA + oxidized [electron-transfer flavoprotein] + H(+) = (2E)-hexenoyl-CoA + reduced [electron-transfer flavoprotein] [RHEA:43464]
  tetradecanoyl-CoA + oxidized [electron-transfer flavoprotein] + H(+) = (2E)-tetradecenoyl-CoA + reduced [electron-transfer flavoprotein] [RHEA:47316]
  oxidized [electron-transfer flavoprotein] + hexadecanoyl-CoA + H(+) = (2E)-hexadecenoyl-CoA + reduced [electron-transfer flavoprotein] [RHEA:43448]
  dodecanoyl-CoA + oxidized [electron-transfer flavoprotein] + H(+) = (2E)-dodecenoyl-CoA + reduced [electron-transfer flavoprotein] [RHEA:47296]
  decanoyl-CoA + oxidized [electron-transfer flavoprotein] + H(+) = (2E)-decenoyl-CoA + reduced [electron-transfer flavoprotein] [RHEA:48176]
  octanoyl-CoA + oxidized [electron-transfer flavoprotein] + H(+) = (2E)-octenoyl-CoA + reduced [electron-transfer flavoprotein] [RHEA:48180]
  oxidized [electron-transfer flavoprotein] + (9Z)-octadecenoyl-CoA + H(+) = (2E,9Z)-octadecadienoyl-CoA + reduced [electron-transfer flavoprotein] [RHEA:47300]
  octadecanoyl-CoA + oxidized [electron-transfer flavoprotein] + H(+) = (2E)-octadecenoyl-CoA + reduced [electron-transfer flavoprotein] [RHEA:47240]
  a long-chain 2,3-saturated fatty acyl-CoA + oxidized [electron-transfer flavoprotein] + H(+) = a long-chain (2E)-enoyl-CoA + reduced [electron-transfer flavoprotein] [RHEA:17721]
  eicosanoyl-CoA + oxidized [electron-transfer flavoprotein] + H(+) = (2E)-eicosenoyl-CoA + reduced [electron-transfer flavoprotein] [RHEA:47236]
  (5Z)-tetradecenoyl-CoA + oxidized [electron-transfer flavoprotein] + H(+) = (2E,5Z)-tetradecadienoyl-CoA + reduced [electron-transfer flavoprotein] [RHEA:47448]
  docosanoyl-CoA + oxidized [electron-transfer flavoprotein] + H(+) = (2E)-docosenoyl-CoA + reduced [electron-transfer flavoprotein] [RHEA:47228]
  tetracosanoyl-CoA + oxidized [electron-transfer flavoprotein] + H(+) = (2E)-tetracosenoyl-CoA + reduced [electron-transfer flavoprotein] [RHEA:47232]
Member: long-chain-acyl-CoA dehydrogenase (EC 1.3.8.8). Genes: ACADL (A0A670IDI5)
  oxidized [electron-transfer flavoprotein] + (9Z)-octadecenoyl-CoA + H(+) = (2E,9Z)-octadecadienoyl-CoA + reduced [electron-transfer flavoprotein] [RHEA:47300]
  eicosanoyl-CoA + oxidized [electron-transfer flavoprotein] + H(+) = (2E)-eicosenoyl-CoA + reduced [electron-transfer flavoprotein] [RHEA:47236]
  octadecanoyl-CoA + oxidized [electron-transfer flavoprotein] + H(+) = (2E)-octadecenoyl-CoA + reduced [electron-transfer flavoprotein] [RHEA:47240]
  a long-chain 2,3-saturated fatty acyl-CoA + oxidized [electron-transfer flavoprotein] + H(+) = a long-chain (2E)-enoyl-CoA + reduced [electron-transfer flavoprotein] [RHEA:17721]
  (5Z)-tetradecenoyl-CoA + oxidized [electron-transfer flavoprotein] + H(+) = (2E,5Z)-tetradecadienoyl-CoA + reduced [electron-transfer flavoprotein] [RHEA:47448]
  docosanoyl-CoA + oxidized [electron-transfer flavoprotein] + H(+) = (2E)-docosenoyl-CoA + reduced [electron-transfer flavoprotein] [RHEA:47228]
  tetracosanoyl-CoA + oxidized [electron-transfer flavoprotein] + H(+) = (2E)-tetracosenoyl-CoA + reduced [electron-transfer flavoprotein] [RHEA:47232]
Member: long-chain-acyl-CoA dehydrogenase (EC 1.3.8.8). Genes: ACADL (A0A670IDH0)
  oxidized [electron-transfer flavoprotein] + (9Z)-octadecenoyl-CoA + H(+) = (2E,9Z)-octadecadienoyl-CoA + reduced [electron-transfer flavoprotein] [RHEA:47300]
  octadecanoyl-CoA + oxidized [electron-transfer flavoprotein] + H(+) = (2E)-octadecenoyl-CoA + reduced [electron-transfer flavoprotein] [RHEA:47240]
  a long-chain 2,3-saturated fatty acyl-CoA + oxidized [electron-transfer flavoprotein] + H(+) = a long-chain (2E)-enoyl-CoA + reduced [electron-transfer flavoprotein] [RHEA:17721]
  eicosanoyl-CoA + oxidized [electron-transfer flavoprotein] + H(+) = (2E)-eicosenoyl-CoA + reduced [electron-transfer flavoprotein] [RHEA:47236]
  (5Z)-tetradecenoyl-CoA + oxidized [electron-transfer flavoprotein] + H(+) = (2E,5Z)-tetradecadienoyl-CoA + reduced [electron-transfer flavoprotein] [RHEA:47448]
  docosanoyl-CoA + oxidized [electron-transfer flavoprotein] + H(+) = (2E)-docosenoyl-CoA + reduced [electron-transfer flavoprotein] [RHEA:47228]
  tetracosanoyl-CoA + oxidized [electron-transfer flavoprotein] + H(+) = (2E)-tetracosenoyl-CoA + reduced [electron-transfer flavoprotein] [RHEA:47232]
